PpGpp biosynthesis in Legionella pneumophila subsp. pneumophila str. Philadelphia 1

Class: Purine metabolism. Proteins placed by automatic annotation (unreviewed entries).

Sub-pathway: ppGpp from GDP
Step 1 of 1: guanosine-3',5'-bis(diphosphate) 3'-diphosphatase (EC 3.1.7.2). Genes: spoT (lpg2009, Q5ZTZ9)
  guanosine 3',5'-bis(diphosphate) + H2O = GDP + diphosphate + H(+) [RHEA:14253]
